Aminoacyl-tRNA synthetases in Prochlorococcus marinus MIT 9313

Genome GCF_000011485.1 (Cyanobacteriota); 22 of 26 orthologous groups present.

- AlaS, Alanyl-tRNA synthetase (COG0013; EC 6.1.1.7): AKG35_RS11490 (WP_011131521.1, 892 aa)
  tRNA(Ala) + L-alanine + ATP = L-alanyl-tRNA(Ala) + AMP + diphosphate
- ArgS, Arginyl-tRNA synthetase (COG0018; EC 6.1.1.19): AKG35_RS11015 (WP_041384735.1, 603 aa)
  tRNA(Arg) + L-arginine + ATP = L-arginyl-tRNA(Arg) + AMP + diphosphate
- AspS, Aspartyl-tRNA synthetase (COG0173; EC 6.1.1.12): AKG35_RS11820 (WP_011131580.1, 606 aa)
  tRNA(Asp) + L-aspartate + ATP = L-aspartyl-tRNA(Asp) + AMP + diphosphate
- CysS, Cysteinyl-tRNA synthetase (COG0215; EC 6.1.1.16): AKG35_RS06210 (WP_197524610.1, 499 aa)
  tRNA(Cys) + L-cysteine + ATP = L-cysteinyl-tRNA(Cys) + AMP + diphosphate
- GatA, Asp-tRNAAsn/Glu-tRNAGln amidotransferase A subunit or related amidase (COG0154; EC 6.3.5.7): AKG35_RS03395 (WP_011130027.1, 486 aa), AKG35_RS06905 (WP_236069565.1, 567 aa)
  L-glutamyl-tRNA(Gln) + L-glutamine + ATP + H2O = L-glutaminyl-tRNA(Gln) + L-glutamate + ADP + phosphate + H(+)
- GatB, Asp-tRNAAsn/Glu-tRNAGln amidotransferase B subunit (COG0064): AKG35_RS11395 (WP_011131503.1, 495 aa)
- GatC, Asp-tRNAAsn/Glu-tRNAGln amidotransferase C subunit (COG0721): AKG35_RS09715 (WP_011131182.1, 97 aa)
- GlyS, Glycyl-tRNA synthetase beta subunit (COG0751; EC 6.1.1.14): AKG35_RS03040 (WP_011129957.1, 721 aa)
  tRNA(Gly) + glycine + ATP = glycyl-tRNA(Gly) + AMP + diphosphate
- GlyQ, Glycyl-tRNA synthetase alpha subunit (COG0752; EC 6.1.1.14): AKG35_RS01495 (WP_011129662.1, 300 aa)
  tRNA(Gly) + glycine + ATP = glycyl-tRNA(Gly) + AMP + diphosphate
- HisS, Histidyl-tRNA synthetase (COG0124; EC 6.1.1.21): AKG35_RS03640 (WP_011130076.1, 392 aa), AKG35_RS10170 (WP_011131271.1, 436 aa)
  tRNA(His) + L-histidine + ATP = L-histidyl-tRNA(His) + AMP + diphosphate + H(+)
- IleS, Isoleucyl-tRNA synthetase (COG0060; EC 6.1.1.5): AKG35_RS09730 (WP_011131184.1, 968 aa)
  tRNA(Ile) + L-isoleucine + ATP = L-isoleucyl-tRNA(Ile) + AMP + diphosphate
- LeuS, Leucyl-tRNA synthetase (COG0495; EC 6.1.1.4): AKG35_RS03730 (WP_011130093.1, 878 aa)
  tRNA(Leu) + L-leucine + ATP = L-leucyl-tRNA(Leu) + AMP + diphosphate
- LysU, Lysyl-tRNA synthetase (class II) (COG1190; EC 6.1.1.6): AKG35_RS00735 (WP_011129526.1, 508 aa)
  tRNA(Lys) + L-lysine + ATP = L-lysyl-tRNA(Lys) + AMP + diphosphate
- MetG, Methionyl-tRNA synthetase (COG0143; EC 6.1.1.10): AKG35_RS03870 (WP_041384974.1, 514 aa)
  tRNA(Met) + L-methionine + ATP = L-methionyl-tRNA(Met) + AMP + diphosphate
- PheS, Phenylalanyl-tRNA synthetase alpha subunit (COG0016; EC 6.1.1.20): AKG35_RS01955 (WP_011129746.1, 335 aa)
  tRNA(Phe) + L-phenylalanine + ATP = L-phenylalanyl-tRNA(Phe) + AMP + diphosphate + H(+)
- PheT, Phenylalanyl-tRNA synthetase beta subunit (COG0072; EC 6.1.1.20): AKG35_RS03850 (WP_011130116.1, 815 aa)
  tRNA(Phe) + L-phenylalanine + ATP = L-phenylalanyl-tRNA(Phe) + AMP + diphosphate + H(+)
- ProS, Prolyl-tRNA synthetase (COG0442; EC 6.1.1.15): AKG35_RS06720 (WP_011130628.1, 599 aa)
  tRNA(Pro) + L-proline + ATP = L-prolyl-tRNA(Pro) + AMP + diphosphate
- SerS, Seryl-tRNA synthetase (COG0172; EC 6.1.1.11): AKG35_RS07310 (WP_011130742.1, 425 aa)
  (1) tRNA(Ser) + L-serine + ATP = L-seryl-tRNA(Ser) + AMP + diphosphate + H(+). (2) tRNA(Sec) + L-serine + ATP = L-seryl-tRNA(Sec) + AMP + diphosphate + H(+)
- TrpS, Tryptophanyl-tRNA synthetase (COG0180; EC 6.1.1.2): AKG35_RS02245 (WP_011129801.1, 337 aa)
  tRNA(Trp) + L-tryptophan + ATP = L-tryptophyl-tRNA(Trp) + AMP + diphosphate + H(+)
- TyrS, Tyrosyl-tRNA synthetase (COG0162; EC 6.1.1.1): AKG35_RS07480 (WP_041384542.1, 415 aa)
  tRNA(Tyr) + L-tyrosine + ATP = L-tyrosyl-tRNA(Tyr) + AMP + diphosphate + H(+)
- ThrS, Threonyl-tRNA synthetase (COG0441; EC 6.1.1.3): AKG35_RS02255 (WP_011129803.1, 640 aa)
  tRNA(Thr) + L-threonine + ATP = L-threonyl-tRNA(Thr) + AMP + diphosphate + H(+)
- ValS, Valyl-tRNA synthetase (COG0525; EC 6.1.1.9): AKG35_RS11670 (WP_011131555.1, 947 aa)
  tRNA(Val) + L-valine + ATP = L-valyl-tRNA(Val) + AMP + diphosphate
Not found in this genome: AsnS (COG0017), GRS1 (COG0423), LysS (COG1384), SepRS (COG2024)
